Organism: Marinobacter psychrophilus. Proteins placed by automatic annotation (unreviewed entries).

Sub-pathway: CoA from (R)-pantothenate
Step 1 of 5: pantothenate kinase (EC 2.7.1.33). Genes: coaX (ABA45_03110, A0A0H4HXU8)
  (R)-pantothenate + ATP = (R)-4'-phosphopantothenate + ADP + H(+) [RHEA:16373]
Step 3 of 5: phosphopantothenoylcysteine decarboxylase (EC 4.1.1.36); phosphopantothenate--cysteine ligase (CTP) (EC 6.3.2.5). Genes: coaBC (ABA45_16695, A0A0H4IG26)
  N-[(R)-4-phosphopantothenoyl]-L-cysteine + H(+) = (R)-4'-phosphopantetheine + CO2 [RHEA:16793]
  (R)-4'-phosphopantothenate + L-cysteine + CTP = N-[(R)-4-phosphopantothenoyl]-L-cysteine + CMP + diphosphate + H(+) [RHEA:19397]
Step 4 of 5: pantetheine-phosphate adenylyltransferase (EC 2.7.7.3). Genes: coaD (ABA45_16775, A0A0H4I482)
  (R)-4'-phosphopantetheine + ATP + H(+) = 3'-dephospho-CoA + diphosphate [RHEA:19801]
Step 5 of 5: dephospho-CoA kinase (EC 2.7.1.24). Genes: coaE (ABA45_04580, A0A0H4I1U1)
  3'-dephospho-CoA + ATP = ADP + CoA + H(+) [RHEA:18245]

Pathway: coenzyme A biosynthesis (cofactor biosynthesis) in Marinobacter psychrophilus.
